Organism: Magnolia biondii
Source: MapMan bin assignment (PLAZA 5.0)

Triskelion structure (5):
MBI03_g05135_MAGBIO, MBI03_g48196_MAGBIO, MBI05_g34491_MAGBIO, MBI06_g25995_MAGBIO, MBI15_g33261_MAGBIO

AP-1 network cargo adaptor complex (7):
MBI03_g24045_MAGBIO, MBI03_g37601_MAGBIO, MBI06_g26876_MAGBIO, MBI07_g21076_MAGBIO, MBI10_g48086_MAGBIO, MBI10_g48303_MAGBIO, MBI16_g23851_MAGBIO

AP-2 cargo adaptor complex (6):
MBI04_g22940_MAGBIO, MBI05_g15362_MAGBIO, MBI07_g21076_MAGBIO, MBI10_g48086_MAGBIO, MBI10_g48303_MAGBIO, MBI15_g28802_MAGBIO

AP-3 cargo adaptor complex (6):
MBI14_g37190_MAGBIO, MBI14_g45259_MAGBIO, MBI16_g28239_MAGBIO, MBI16_g33214_MAGBIO, MBI19_g32687_MAGBIO, MBI19_g47550_MAGBIO

AP-4 vacuole cargo adaptor complex (5):
MBI02_g32609_MAGBIO, MBI04_g06989_MAGBIO, MBI07_g15664_MAGBIO, MBI01_g06521_MAGBIO, MBI06_g07368_MAGBIO

AP-5 cargo adaptor complex (2):
MBI03_g33919_MAGBIO, MBI19_g15847_MAGBIO

TPLATE cargo co-adaptor complex (12):
MBI03_g13495_MAGBIO MBI04_g07835_MAGBIO MBI04_g19387_MAGBIO MBI05_g14363_MAGBIO MBI05_g33293_MAGBIO MBI07_g10943_MAGBIO MBI08_g37961_MAGBIO MBI11_g15863_MAGBIO MBI14_g17367_MAGBIO MBI14_g32940_MAGBIO MBI16_g35931_MAGBIO MBI18_g04576_MAGBIO

Accessory factor activities (18):
MBI01_g24453_MAGBIO, MBI01_g39826_MAGBIO, MBI03_g00427_MAGBIO, MBI03_g21265_MAGBIO, MBI03_g42362_MAGBIO, MBI04_g27074_MAGBIO, MBI06_g29667_MAGBIO, MBI06_g35203_MAGBIO, MBI07_g11499_MAGBIO, MBI10_g00761_MAGBIO, MBI10_g06732_MAGBIO, MBI16_g05836_MAGBIO, MBI16_g08806_MAGBIO, MBI16_g43107_MAGBIO, MBI18_g11222_MAGBIO, MBI19_g21089_MAGBIO, MBI19_g26589_MAGBIO, MBI19_g42368_MAGBIO

Plasma membrane detachment (1):
MBI05_g31453_MAGBIO

MapMan bin: Vesicle trafficking > post-Golgi trafficking > clathrin coated vesicle (CCV) machinery
Identifier: 22.3.1
Parent bin: Vesicle trafficking > post-Golgi trafficking
Child terms with annotated genes: Vesicle trafficking > post-Golgi trafficking > clathrin coated vesicle (CCV) machinery > clathrin triskelion structure (5); Vesicle trafficking > post-Golgi trafficking > clathrin coated vesicle (CCV) machinery > AP-1 trans-Golgi network cargo adaptor complex (7); Vesicle trafficking > post-Golgi trafficking > clathrin coated vesicle (CCV) machinery > AP-2 cargo adaptor complex (6); Vesicle trafficking > post-Golgi trafficking > clathrin coated vesicle (CCV) machinery > AP-3 cargo adaptor complex (6); Vesicle trafficking > post-Golgi trafficking > clathrin coated vesicle (CCV) machinery > AP-4 vacuole cargo adaptor complex (5); Vesicle trafficking > post-Golgi trafficking > clathrin coated vesicle (CCV) machinery > AP-5 cargo adaptor complex (2); Vesicle trafficking > post-Golgi trafficking > clathrin coated vesicle (CCV) machinery > TPLATE cargo co-adaptor complex (12); Vesicle trafficking > post-Golgi trafficking > clathrin coated vesicle (CCV) machinery > CCV accessory factor activities (18); Vesicle trafficking > post-Golgi trafficking > clathrin coated vesicle (CCV) machinery > CCV plasma membrane detachment (1)
